KDO(2)-lipid A biosynthesis in Aliivibrio wodanis

Class: Glycolipid biosynthesis. Proteins placed by automatic annotation (unreviewed entries).

Sub-pathway: KDO(2)-lipid A from CMP-3-deoxy-D-manno-octulosonate and lipid IV(A)
Step 3 of 4: Kdo2-lipid IVA acyltransferase (EC 2.3.1.241). Genes: htrB (AWOD_I_0120, A0A090ILY9)
  an alpha-Kdo-(2->4)-alpha-Kdo-(2->6)-lipid IVA + a fatty acyl-[ACP] = an alpha-Kdo-(2->4)-alpha-Kdo-(2->6)-(acyl)-lipid IVA + holo-[ACP] [RHEA:69396]
Step 4 of 4: acyl-Kdo2-lipid IVA acyltransferase (EC 2.3.1.243). Genes: lpxM (AWOD_I_1920, A0A090IUA5)
  an alpha-Kdo-(2->4)-alpha-Kdo-(2->6)-(acyl)-lipid IVA + a fatty acyl-[ACP] = an alpha-Kdo-(2->4)-alpha-Kdo-(2->6)-lipid A + holo-[ACP] [RHEA:69400]

Not placed at a step:
Other members. Genes: acpV (AWOD_I_1862, A0A090IN46)
